Organism: Ferruginivarius sediminum. Proteins placed by automatic annotation (unreviewed entries).

Sub-pathway: protein N(6)-(lipoyl)lysine from octanoyl-[acyl-carrier-protein]
Step 1 of 2: lipoyl(octanoyl) transferase (EC 2.3.1.181). Genes: lipB (DRB17_07315, A0A369TC99)
  octanoyl-[ACP] + L-lysyl-[protein] = N(6)-octanoyl-L-lysyl-[protein] + holo-[ACP] + H(+) [RHEA:17665]
Step 2 of 2: lipoyl synthase (EC 2.8.1.8). Genes: lipA (DRB17_09720, A0A369TC56)
  [[Fe-S] cluster scaffold protein carrying a second [4Fe-4S](2+) cluster] + N(6)-octanoyl-L-lysyl-[protein] + 2 oxidized [2Fe-2S]-[ferredoxin] + 2 S-adenosyl-L-methionine + 4 H(+) = [[Fe-S] cluster scaffold protein] + N(6)-[(R)-dihydrolipoyl]-L-lysyl-[protein] + 4 Fe(3+) + 2 hydrogen sulfide + 2 5'-deoxyadenosine + 2 L-methionine + 2 reduced [2Fe-2S]-[ferredoxin] [RHEA:16585]

Pathway: protein lipoylation via endogenous pathway (protein modification) in Ferruginivarius sediminum.
